UDP-N-acetyl-alpha-D-glucosamine biosynthesis in Chromobacterium sinusclupearum

Class: Nucleotide-sugar biosynthesis. Proteins placed by automatic annotation (unreviewed entries).

Sub-pathway: UDP-N-acetyl-alpha-D-glucosamine from N-acetyl-alpha-D-glucosamine 1-phosphate
Step 1 of 1: UDP-N-acetylglucosamine diphosphorylase (EC 2.7.7.23); glucosamine-1-phosphate N-acetyltransferase (EC 2.3.1.157). Genes: glmU (C2134_16930, A0A2K4MKC2)
  N-acetyl-alpha-D-glucosamine 1-phosphate + UTP + H(+) = UDP-N-acetyl-alpha-D-glucosamine + diphosphate [RHEA:13509]
  alpha-D-glucosamine 1-phosphate + acetyl-CoA = N-acetyl-alpha-D-glucosamine 1-phosphate + CoA + H(+) [RHEA:13725]
